N(7)-methylguanine-tRNA biosynthesis in Bradyrhizobium macuxiense

Class: tRNA modification. Proteins placed by automatic annotation (unreviewed entries).

Member: tRNA (guanine(46)-N(7))-methyltransferase (EC 2.1.1.33). Genes: trmB (AS156_38120, A0A109JYS4), trmB (FBZ93_104317, A0A560M5T6)
  guanosine(46) in tRNA + S-adenosyl-L-methionine = N(7)-methylguanosine(46) in tRNA + S-adenosyl-L-homocysteine [RHEA:42708]
